Iron-sulfur cluster biosynthesis in Saltatorellus ferox

Class: Cofactor biosynthesis. Proteins placed by automatic annotation (unreviewed entries).

Member: cysteine desulfurase (EC 2.8.1.7). Genes: iscS_1 (Poly30_43520, A0A518EXJ7)
  (sulfur carrier)-H + L-cysteine = (sulfur carrier)-SH + L-alanine [RHEA:43892]
